MapMan bin: Protein biosynthesis > ribosome biogenesis > large ribosomal subunit (LSU) > LSU processome > pre-60S ribosomal subunit nuclear export > export factor (Bud20)
Species: Capsicum annuum
Database: MapMan bin assignment (PLAZA 5.0)
Identifier: 17.1.2.2.2.3
Parent bin: Protein biosynthesis > ribosome biogenesis > large ribosomal subunit (LSU) > LSU processome > pre-60S ribosomal subunit nuclear export

Genes assigned to this bin (1):
- CAN.G900.29
